Protoporphyrin-IX biosynthesis in Jejuibacter calystegiae

Class: Porphyrin-containing compound metabolism. Proteins placed by automatic annotation (unreviewed entries).

Sub-pathway: 5-aminolevulinate from L-glutamyl-tRNA(Glu)
Step 1 of 2: glutamyl-tRNA reductase (EC 1.2.1.70). Genes: hemA (FEM41_19335, A0A4P8YNW8)
  (S)-4-amino-5-oxopentanoate + tRNA(Glu) + NADP(+) = L-glutamyl-tRNA(Glu) + NADPH + H(+) [RHEA:12344]
Step 2 of 2: glutamate-1-semialdehyde 2,1-aminomutase (EC 5.4.3.8). Genes: hemL (FEM41_09930, A0A4V1G7K3)
  (S)-4-amino-5-oxopentanoate = 5-aminolevulinate [RHEA:14265]

Sub-pathway: coproporphyrinogen-III from 5-aminolevulinate
Step 1 of 4: porphobilinogen synthase (EC 4.2.1.24). Genes: hemB (FEM41_10735, A0A4P8YHM0)
  2 5-aminolevulinate = porphobilinogen + 2 H2O + H(+) [RHEA:24064]
Step 2 of 4: hydroxymethylbilane synthase (EC 2.5.1.61). Genes: hemC (FEM41_06660, A0A4P8YHQ2)
  4 porphobilinogen + H2O = hydroxymethylbilane + 4 NH4(+) [RHEA:13185]
Step 3 of 4: uroporphyrinogen-III synthase (EC 4.2.1.75). Genes: hemD (FEM41_06655, A0A4P8YFD6)
  hydroxymethylbilane = uroporphyrinogen III + H2O [RHEA:18965]
Step 4 of 4: uroporphyrinogen decarboxylase (EC 4.1.1.37). Genes: hemE (FEM41_07060, A0A4P8YHW4)
  uroporphyrinogen III + 4 H(+) = coproporphyrinogen III + 4 CO2 [RHEA:19865]

Sub-pathway: protoporphyrinogen-IX from coproporphyrinogen-III (AdoMet route)
Step 1 of 1: coproporphyrinogen dehydrogenase (EC 1.3.98.3). Genes: hemN (FEM41_05375, A0A4P8YH30)
  coproporphyrinogen III + 2 S-adenosyl-L-methionine = protoporphyrinogen IX + 2 5'-deoxyadenosine + 2 L-methionine + 2 CO2 [RHEA:15425]

Sub-pathway: protoporphyrinogen-IX from coproporphyrinogen-III (O2 route)
Step 1 of 1: coproporphyrinogen oxidase (EC 1.3.3.3). Genes: hemF (FEM41_23020, A0A4P8YN77)
  coproporphyrinogen III + O2 + 2 H(+) = protoporphyrinogen IX + 2 CO2 + 2 H2O [RHEA:18257]

Sub-pathway: protoporphyrin-IX from protoporphyrinogen-IX
Step 1 of 1: protoporphyrinogen IX dehydrogenase (quinone) (EC 1.3.5.3). Genes: hemG (FEM41_06885, A0A4P8YFW3)
  protoporphyrinogen IX + 3 a menaquinone = protoporphyrin IX + 3 a menaquinol [RHEA:27409]
  protoporphyrinogen IX + 3 a ubiquinone = protoporphyrin IX + 3 a ubiquinol [RHEA:63936]
  protoporphyrinogen IX + 3 a quinone = protoporphyrin IX + 3 a quinol [RHEA:65032]
